phosphatidylcholine biosynthesis II

Organism: Musa balbisiana
Source: MbalbisianaCyc enzyme list, placed on PMN pathways by enzyme name (computationally predicted pathway/genome database)

Reactions in order:
1. S-adenosyl-L-methionine + O-phosphoethanolamine => H+ + S-adenosyl-L-homocysteine + N-methylethanolamine phosphate (EC 2.1.1.103; 2.1.1.103-RXN)
   enzyme: phosphoethanolamine N-methyltransferase, encoded by ITC1587_BCHRUN_RANDOM_G34429, ITC1587_BCHR7_G20874, ITC1587_BCHR1_G01125
2. S-adenosyl-L-methionine + N-methylethanolamine phosphate => H+ + N-dimethylethanolamine phosphate + S-adenosyl-L-homocysteine (EC 2.1.1.103; RXN-5642)
   no enzyme is linked to this step in the database
3. S-adenosyl-L-methionine + N-dimethylethanolamine phosphate => H+ + phosphocholine + S-adenosyl-L-homocysteine (EC 2.1.1.103; RXN-5643)
   no enzyme is linked to this step in the database
4. H+ + phosphocholine + CTP => CDP-choline + diphosphate (EC 2.7.7.15; 2.7.7.15-RXN)
   enzyme: CTP:phosphocholine cytidylyltransferase, encoded by ITC1587_BCHR2_G04682, ITC1587_BCHR9_G28326, ITC1587_BCHR6_G16620, ITC1587_BCHR11_G32268, ITC1587_BCHR11_G33305, ITC1587_BCHR4_G09503
5. a 1,2-diacyl-sn-glycerol + CDP-choline => a phosphatidylcholine + CMP + H+ (EC 2.7.8.2; RXN-5781)
   enzyme: diacylglycerol cholinephosphotransferase, encoded by ITC1587_BCHR2_G04498, ITC1587_BCHR10_G31252, ITC1587_BCHR3_G06694, ITC1587_BCHR2_G03310

Genes (13): ITC1587_BCHRUN_RANDOM_G34429, ITC1587_BCHR7_G20874, ITC1587_BCHR1_G01125, ITC1587_BCHR2_G04682, ITC1587_BCHR9_G28326, ITC1587_BCHR6_G16620, ITC1587_BCHR11_G32268, ITC1587_BCHR11_G33305, ITC1587_BCHR4_G09503, ITC1587_BCHR2_G04498, ITC1587_BCHR10_G31252, ITC1587_BCHR3_G06694, ITC1587_BCHR2_G03310

Identifier: PWY4FS-2
Pathway class: Phosphatidylcholine Biosynthesis
Evidence in the reference record: experimental
References: PMID 11115895, 16666464, 16666397, 7998981

Summary (from the reference record of this pathway):
Phosphatidylcholine is one of the major constituents of membrane phospholipids (see superpathway of phospholipid biosynthesis II (plants)). The phosphatidylcholine biosynthetic pathways vary among different organisms. There are at least four alternative routes have been reported in plants. Two additional routes were reported in animals[PMID 438165] and bacteria[PMID 10858449]. 1) The Kennedy pathway (phosphatidylcholine biosynthesis I) depends on choline kinase and on the availability of choline. 2) The second pathway (depicted here) depends on three consecutive N-methylation steps that are carried out on phospho-bases, phosphoethanolamine, phospho-N-methylethanolamine, and phospho-N-dimethylethanolamine. 3) The third pathway (phosphatidylcholine biosynthesis III) depends on an initial N-methylation with phospho-base phosphoethanolamine, and followed by two downstream N-methylations on phosphatidyl-bases, phosphatidyl-N-methylethanolamine and phosphatidyl-N-dimethylethanolamine. In plants, phosphatidyl-N-methylethanolamine is believed to be derived from CDP-methylethanolamine, whereas in animals, it is a direct methylation product from phosphatidylethanolamine[PMID 438165]. 4) The forth pathway (phosphatidylcholine biosynthesis IV) depends on two N-methylations with phospho-base phosphoethanolamine and phospho-N-methylethanolamine, followed by a downstream N-methylation on phosphatidyl-base phosphatidyl-N-dimethylethanolamine. Radio tracer experiments with crude cell extracts suggested such a pathway in Lemna and carrot[PMID 16666464], but not in soybean. An Arabidopsis gene (AtNMT1) was isolated through functional complementation of a yeast mutant deficient in phosphatidylcholine. Assay of the AtNMT1 recombinant enzyme indicated that it catalyzes three sequential methylations of phosphoethanolamine to form phosphocholine[PMID 11115895].
